A KEGG organism pathway
Organism: Alloactinosynnema sp. L-07 (Prokaryotes > Bacteria > Actinomycetota > Alloactinosynnema)
Genes are placed on KEGG's reference pathway by orthology. The organism may not use every step.

Genes:
- CRK60531: Chaperone protein DnaK [K04043]
- CRK59952: Heat shock protein 60 family chaperone GroEL [K04077; EC 5.6.1.7]
- CRK61261: Heat shock protein 60 family chaperone GroEL [K04077; EC 5.6.1.7]
- CRK56285: molecular chaperone HtpG [K04079]

The pathway described above: Integrated stress response (ISR) signaling pathway - Alloactinosynnema sp. L-07
KEGG pathway alo04156
Class: Cellular Processes > Cell growth and death
